Organism: Mus musculus (translated from human by orthology)

Regulation collected from pathway and interaction resources:
1. Binding partners, no direction known: Ppbp [HPRD, SPIKE; PMID 16169070]

Target: Dmwd
Identifier: Q08274
Protein name: Dystrophia myotonica WD repeat-containing protein